7-cyano-7-deazaguanine biosynthesis in Sutcliffiella cohnii

Class: Purine metabolism. Proteins placed by automatic annotation (unreviewed entries).

Member: 6-carboxytetrahydropterin synthase (EC 4.1.2.50). Genes: BC6307_09240 (A0A223KPM3)
  7,8-dihydroneopterin 3'-triphosphate + H2O = 6-carboxy-5,6,7,8-tetrahydropterin + triphosphate + acetaldehyde + 2 H(+) [RHEA:27966]
Member: 7-carboxy-7-deazaguanine synthase (EC 4.3.99.3). Genes: queE (BC6307_09245, A0A223KPP2)
  6-carboxy-5,6,7,8-tetrahydropterin + H(+) = 7-carboxy-7-carbaguanine + NH4(+) [RHEA:27974]
Member: 7-cyano-7-deazaguanine synthase (EC 6.3.4.20). Genes: queC (BC6307_09235, A0A223KPL9)
  7-carboxy-7-carbaguanine + NH4(+) + 2 ATP = 7-cyano-7-carbaguanine + 2 AMP + 2 diphosphate + 2 H(+) [RHEA:27982]
